Phosphatidylethanolamine biosynthesis in Marinobacter lutaoensis

Class: Phospholipid metabolism. Proteins placed by automatic annotation (unreviewed entries).

Sub-pathway: phosphatidylethanolamine from CDP-diacylglycerol
Step 2 of 2: phosphatidylserine decarboxylase (EC 4.1.1.65). Genes: psd (BTO32_00160, A0A1V2DWU3)
  a 1,2-diacyl-sn-glycero-3-phospho-L-serine + H(+) = a 1,2-diacyl-sn-glycero-3-phosphoethanolamine + CO2 [RHEA:20828]
